Organism: Kribbella sandramycini. Proteins placed by automatic annotation (unreviewed entries).

Other members. Genes: HPO96_20275 (A0A7Y4L3L9)

Pathway: acetoin degradation (ketone degradation) in Kribbella sandramycini.
